Organism: Chenopodium quinoa
Source: MapMan bin assignment (PLAZA 5.0)

Genes assigned to this bin (2):
- LOC110733113 (stromal processing peptidase, chloroplastic-like)
- LOC110734353 (stromal processing peptidase, chloroplastic-like)

MapMan bin: Protein modification > targeting peptide maturation > plastid > stromal processing peptidase (SPP)
Identifier: 18.11.3.5
Parent bin: Protein modification > targeting peptide maturation > plastid
